L-histidine biosynthesis in Methanobrevibacter woesei

Class: Amino-acid biosynthesis. Proteins placed by automatic annotation (unreviewed entries).

Sub-pathway: L-histidine from 5-phospho-alpha-D-ribose 1-diphosphate
Step 1 of 9: ATP phosphoribosyltransferase (EC 2.4.2.17). Genes: hisG (MBBWO_15580, A0A2U1S5L5)
  1-(5-phospho-beta-D-ribosyl)-ATP + diphosphate = 5-phospho-alpha-D-ribose 1-diphosphate + ATP [RHEA:18473]
Step 2 of 9: phosphoribosyl-ATP diphosphatase (EC 3.6.1.31). Genes: hisE (MBBWO_05700, A0A2U1S6S4)
  1-(5-phospho-beta-D-ribosyl)-ATP + H2O = 1-(5-phospho-beta-D-ribosyl)-5'-AMP + diphosphate + H(+) [RHEA:22828]
Step 3 of 9: phosphoribosyl-AMP cyclohydrolase (EC 3.5.4.19). Genes: hisI (MBBWO_05060, A0A2U1S6L1)
  1-(5-phospho-beta-D-ribosyl)-5'-AMP + H2O = 1-(5-phospho-beta-D-ribosyl)-5-[(5-phospho-beta-D-ribosylamino)methylideneamino]imidazole-4-carboxamide [RHEA:20049]
Step 4 of 9: 1-(5-phosphoribosyl)-5-[(5-phosphoribosylamino)methylideneamino]imidazole-4-carboxamide isomerase (EC 5.3.1.16). Genes: hisA (MBBWO_03560, A0A2U1S8Z2)
  1-(5-phospho-beta-D-ribosyl)-5-[(5-phospho-beta-D-ribosylamino)methylideneamino]imidazole-4-carboxamide = 5-[(5-phospho-1-deoxy-D-ribulos-1-ylimino)methylamino]-1-(5-phospho-beta-D-ribosyl)imidazole-4-carboxamide [RHEA:15469]
Step 5 of 9: imidazole glycerol-phosphate synthase (EC 4.3.2.10). Genes: hisF (MBBWO_14660, A0A2U1S666)
  5-[(5-phospho-1-deoxy-D-ribulos-1-ylimino)methylamino]-1-(5-phospho-beta-D-ribosyl)imidazole-4-carboxamide + L-glutamine = D-erythro-1-(imidazol-4-yl)glycerol 3-phosphate + 5-amino-1-(5-phospho-beta-D-ribosyl)imidazole-4-carboxamide + L-glutamate + H(+) [RHEA:24793]
Step 5 of 9: imidazole glycerol-phosphate synthase (EC 4.3.2.10); glutaminase (EC 3.5.1.2). Genes: hisH1 (MBBWO_05250, A0A2U1S6H5)
  5-[(5-phospho-1-deoxy-D-ribulos-1-ylimino)methylamino]-1-(5-phospho-beta-D-ribosyl)imidazole-4-carboxamide + L-glutamine = D-erythro-1-(imidazol-4-yl)glycerol 3-phosphate + 5-amino-1-(5-phospho-beta-D-ribosyl)imidazole-4-carboxamide + L-glutamate + H(+) [RHEA:24793]
  L-glutamine + H2O = L-glutamate + NH4(+) [RHEA:15889]
Step 6 of 9: imidazoleglycerol-phosphate dehydratase (EC 4.2.1.19). Genes: hisB (MBBWO_04860, A0A2U1S6F0)
  D-erythro-1-(imidazol-4-yl)glycerol 3-phosphate = 3-(imidazol-4-yl)-2-oxopropyl phosphate + H2O [RHEA:11040]
Step 7 of 9: histidinol-phosphate transaminase (EC 2.6.1.9). Genes: hisC2 (MBBWO_13560, A0A2U1S5U6)
  L-histidinol phosphate + 2-oxoglutarate = 3-(imidazol-4-yl)-2-oxopropyl phosphate + L-glutamate [RHEA:23744]
Step 9 of 9: histidinol dehydrogenase (EC 1.1.1.23). Genes: hisD (MBBWO_15800, A0A2U1S5Q6)
  L-histidinol + 2 NAD(+) + H2O = L-histidine + 2 NADH + 3 H(+) [RHEA:20641]
